Organism: Glycine max
Source: MapMan bin assignment (MapMan store resource 533)

Genes assigned to this bin (2):
- LOC100779534 (DNA gyrase subunit B, chloroplastic/mitochondrial)
- LOC100807172 (DNA gyrase subunit B, chloroplastic/mitochondrial)

MapMan bin: Cell division > DNA replication > organelle machinery > DNA gyrase complex > subunit B
Identifier: 13.1.6.3.2
Parent bin: Cell division > DNA replication > organelle machinery > DNA gyrase complex
